Thiamine metabolism in Pantoea agglomerans 3
Subsystem of AGORA2 Pantoea agglomerans 3, a genome-scale metabolic model of Pantoea agglomerans 3, version 2.01. It holds 11 reactions and 10 genes.
Reactions are grouped by the subsystem they have in other AGORA2 strains.

reaction | equation | compartment | EC | gene rule | PMID
4-amino-5-hydroxymethyl-2-methylpyrimidine synthetase | 5-amino-1-(5-phospho-D-ribosyl)imidazole + H2O -> 4-Amino-5-hydroxymethyl-2-methylpyrimidine + glycolaldehyde + 0.5 O2 + phosphate | cytoplasm | - | Pantoea_agglomerans_3__.RAST.CDS.2832 | -
hydroxymethylpyrimidine kinase (ATP) | 4-Amino-5-hydroxymethyl-2-methylpyrimidine + ATP -> 4-Amino-2-methyl-5-phosphomethylpyrimidine + ADP + H+ | cytoplasm | 2.7.1.49 | Pantoea_agglomerans_3__.RAST.CDS.546 | -
phosphomethylpyrimidine kinase | 4-Amino-2-methyl-5-phosphomethylpyrimidine + ATP -> 2-Methyl-4-amino-5-hydroxymethylpyrimidine diphosphate + ADP | cytoplasm | 2.7.4.7 | Pantoea_agglomerans_3__.RAST.CDS.546 | -
thiamine-phosphate diphosphorylase | 2-Methyl-4-amino-5-hydroxymethylpyrimidine diphosphate + 4-Methyl-5-(2-phosphoethyl)-thiazole + H+ -> Diphosphate + Thiamin monophosphate | cytoplasm | 2.5.1.3 | Pantoea_agglomerans_3__.RAST.CDS.2833 | -
thiamine-phosphate kinase | ATP + Thiamin monophosphate -> ADP + Thiamine diphosphate | cytoplasm | 2.7.4.16 | Pantoea_agglomerans_3__.RAST.CDS.2182 | -
4-amino-2-methyl-5-phosphomethylpyrimidine synthetase | 5-amino-1-(5-phospho-D-ribosyl)imidazole + H2O + NAD+ -> 4-Amino-2-methyl-5-phosphomethylpyrimidine + 2 Formate + 3 H+ + NADH | cytoplasm | - | - | -
Glycine oxidase | Glycine + O2 -> Hydrogen peroxide + Iminoglycine | cytoplasm | 1.4.3.19 | Pantoea_agglomerans_3__.RAST.CDS.4077 | -
Glycine oxidase | Glycine + H2O + O2 -> glyoxylate + Hydrogen peroxide + Ammonium | cytoplasm | 1.4.3.19, 1.4.3.3 | Pantoea_agglomerans_3__.RAST.CDS.4077 | -
hydroxyethylthiazole kinase | 4-Methyl-5-(2-hydroxyethyl)-thiazole + ATP -> 4-Methyl-5-(2-phosphoethyl)-thiazole + ADP + H+ | cytoplasm | 2.7.1.50 | Pantoea_agglomerans_3__.RAST.CDS.545 | -
thiazole phosphate synthesis | ATP + L-cysteine + 1-deoxy-D-xylulose 5-phosphate + L-tyrosine -> 4-Hydroxy-benzyl alcohol + 4-Methyl-5-(2-phosphoethyl)-thiazole + L-alanine + AMP + CO2 + H2O + H+ + Diphosphate | cytoplasm | - | unknown genes and Pantoea_agglomerans_3__.RAST.CDS.4076 and unknown gene and Pantoea_agglomerans_3__.RAST.CDS.4074 and Pantoea_agglomerans_3__.RAST.CDS.4075 | -
thiamine kinase | ATP + Thiamin -> ADP + H+ + Thiamin monophosphate | cytoplasm | 2.7.1.89 | Pantoea_agglomerans_3__.RAST.CDS.1616 | -